One subsystem of KBase model GCF_000152265.2, a genome-scale metabolic model of Ferroplasma acidarmanus Fer1: 19 reactions and 27 genes.
The model file names no subsystems; reactions are grouped by the subsystem or pathway that their identifiers have in BiGG, VMH, KEGG or MetaCyc, so a group may be only a fragment of its pathway.

1. ATP:L-aspartate 4-phosphotransferase, EC 2.7.2.4
   ATP + L-Aspartate <=> ADP + 4-Phospho-L-aspartate  (cytosol)
   Genes: FACI_RS01065

2. L-Aspartate-4-semialdehyde:NADP+ oxidoreductase (phosphorylating), EC 1.2.1.11
   NADPH + H+ + 4-Phospho-L-aspartate => NADP + Phosphate + L-Aspartate4-semialdehyde  (cytosol)
   Genes: asd [FACI_RS01070]

3. L-Homoserine:NAD+ oxidoreductase, EC 1.1.1.3
   NAD + L-Homoserine <=> NADH + H+ + L-Aspartate4-semialdehyde  (cytosol)
   Genes: FACI_RS06820

4. L-Homoserine:NADP+ oxidoreductase, EC 1.1.1.3
   NADP + L-Homoserine <=> NADPH + H+ + L-Aspartate4-semialdehyde  (cytosol)
   Genes: FACI_RS06820

5. ATP:(R)-glycerate 3-phosphotransferase, EC 2.7.1.31
   ATP + Glycerate <=> ADP + H+ + 3-Phosphoglycerate  (cytosol)
   Genes: FACI_RS00265 and gck [FACI_RS09280]

6. 3-Phospho-D-glycerate:NAD+ 2-oxidoreductase, EC 1.1.1.95
   NAD + 3-Phosphoglycerate <=> NADH + H+ + 3-Phosphonooxypyruvate  (cytosol)
   Genes: FACI_RS05415 and FACI_RS07790 and FACI_RS08595

7. 3-Phosphoserine:2-oxoglutarate aminotransferase, EC 2.6.1.52
   2-Oxoglutarate + phosphoserine <=> L-Glutamate + 3-Phosphonooxypyruvate  (cytosol)
   Genes: FACI_RS05420

8. D-Glycerate:NADP+ 2-oxidoreductase, EC 1.1.1.79, 1.1.1.81
   NADP + Glycerate <=> NADPH + H+ + Hydroxypyruvate  (cytosol)
   Genes: FACI_RS02095

9. D-Glycerate:NAD+ 2-oxidoreductase, EC 1.1.1.26, 1.1.1.29, 1.1.1.81
   NAD + Glycerate <=> NADH + H+ + Hydroxypyruvate  (cytosol)
   Genes: FACI_RS02095

10. ATP:L-homoserine O-phosphotransferase, EC 2.7.1.39
   ATP + L-Homoserine <=> ADP + H+ + O-Phospho-L-homoserine  (cytosol)
   Genes: FACI_RS04555

11. O-phospho-L-homoserine phosphate-lyase (adding water;L-threonine-forming), EC 4.2.3.1, 4.2.99.2
   H2O + O-Phospho-L-homoserine => Phosphate + L-Threonine  (cytosol)
   Genes: FACI_RS04075 and FACI_RS03685 and thrC [FACI_RS08995]

12. L-threonine ammonia-lyase (2-oxobutanoate-forming), EC 4.3.1.19
   L-Threonine => NH3 + 2-Oxobutyrate  (cytosol)
   Genes: ilvA [FACI_RS03290]

13. O-phospho-L-serine phosphohydrolase, EC 3.1.3.3
   H2O + phosphoserine => Phosphate + L-Serine  (cytosol)
   Genes: FACI_RS05265 and FACI_RS01080 and FACI_RS03160

14. 5,10-Methylenetetrahydrofolate:glycine hydroxymethyltransferase, EC 2.1.2.1
   H2O + Glycine + 5-10-Methylenetetrahydrofolate <=> L-Serine + Tetrahydrofolate  (cytosol)
   Genes: FACI_RS08295 and glyA [FACI_RS04060]

15. L-serine hydro-lyase [adding 1-C-(indol-3-yl)glycerol 3-phosphate; L-tryptophan and glyceraldehyde-3-phosphate-forming], EC 4.2.1.20
   L-Serine + Indoleglycerol phosphate => H2O + L-Tryptophan + Glyceraldehyde3-phosphate  (cytosol)
   Genes: FACI_RS05360 and FACI_RS05355

16. L-Serine:pyruvate aminotransferase, EC 2.6.1.51
   Pyruvate + L-Serine => L-Alanine + Hydroxypyruvate  (cytosol)

17. S-aminomethyldihydrolipoylprotein:(6S)-tetrahydrofolate aminomethyltransferase (ammonia-forming), EC 2.1.2.10
   Tetrahydrofolate + S-Aminomethyldihydrolipoylprotein => NH3 + 5-10-Methylenetetrahydrofolate + Dihydrolipolprotein  (cytosol)
   Genes: gcvT [FACI_RS04675] and gcvH [FACI_RS05390]

18. dihydrolipoylprotein:NAD+ oxidoreductase, EC 1.8.1.4
   NAD + Dihydrolipolprotein <=> NADH + H+ + Lipoylprotein  (cytosol)
   Genes: FACI_RS09145 or gcvH [FACI_RS05390] or (gcvPA [FACI_RS07315] and gcvPB [FACI_RS07320] and gcvH [FACI_RS05390])

19. glycine:lipoylprotein oxidoreductase (decarboxylating and acceptor-aminomethylating), EC 1.4.4.2
   Glycine + H+ + Lipoylprotein => CO2 + S-Aminomethyldihydrolipoylprotein  (cytosol)
   Genes: gcvPB [FACI_RS07320] or gcvPA [FACI_RS07315]

Subsystem: Glycine, serine and threonine metabolism